AMP biosynthesis via salvage pathway in Paenibacillus popilliae ATCC 14706

Class: Purine metabolism. Proteins placed by automatic annotation (unreviewed entries).

Sub-pathway: AMP from ADP
Step 1 of 1: adenylate kinase (EC 2.7.4.3). Genes: adk (PPOP_0435, M9LYC0)
  AMP + ATP = 2 ADP [RHEA:12973]

Sub-pathway: AMP from adenine
Step 1 of 1: adenine phosphoribosyltransferase (EC 2.4.2.7). Genes: apt (PPOP_0283, M9M1G7)
  AMP + diphosphate = 5-phospho-alpha-D-ribose 1-diphosphate + adenine [RHEA:16609]
